Pathway: Porphyrin metabolism - Brevibacterium sp. CS2
KEGG pathway bri00860
Organism: Brevibacterium sp. CS2 (Prokaryotes > Bacteria > Actinomycetota > Brevibacterium)
Derived from the reference map by orthology, which does not show that the pathway is active here.
Class: Metabolism > Metabolism of cofactors and vitamins

Porphyrins are a group of chemical compounds with the backbone ring structure consisting of four linked pyrrole units. Metal complexes of porphyrins, as well as those of corrinoids with the one-carbon shorter ring structure, play important biological roles. They include iron-containing heme, magnesium-containing chlorophyll, nickel-containing coenzyme F430 and cobalt-containing cobamide (such as vitamin B12 coenzyme) as shown in this map.

Heme biosynthesis, plants and bacteria, glutamate => heme (module M00121, partly present):
1. L-Glutamate => L-Glutamyl-tRNA(Glu). tRNA(Glu) + L-Glutamate + ATP <=> L-Glutamyl-tRNA(Glu) + Diphosphate + AMP (R05578, EC 6.1.1.17). Catalysed by glutamyl-tRNA synthetase: FDF13_10450, FDF13_13985.
2. L-Glutamyl-tRNA(Glu) => (S)-4-Amino-5-oxopentanoate. L-Glutamyl-tRNA(Glu) + NADPH + H+ <=> (S)-4-Amino-5-oxopentanoate + tRNA(Glu) + NADP+ (R04109, EC 1.2.1.70). Catalysed by glutamyl-tRNA reductase: hemA (FDF13_00770).
3. (S)-4-Amino-5-oxopentanoate => 5-Aminolevulinate. 5-Aminolevulinate <=> (S)-4-Amino-5-oxopentanoate (R02272, EC 5.4.3.8). Catalysed by glutamate-1-semialdehyde 2,1-aminomutase: hemL (FDF13_00750).
4. 5-Aminolevulinate => Porphobilinogen. 2 5-Aminolevulinate <=> Porphobilinogen + 2 H2O (R00036, EC 4.2.1.24). Catalysed by porphobilinogen synthase: hemB (FDF13_00760).
5. Porphobilinogen => Hydroxymethylbilane. Reaction R00084. No gene is listed for this step.
6. Hydroxymethylbilane => Uroporphyrinogen III. Hydroxymethylbilane <=> Uroporphyrinogen III + H2O (R03165, EC 4.2.1.75). Catalysed by uroporphyrinogen III methyltransferase / synthase: FDF13_00765.
7. Uroporphyrinogen III => Coproporphyrinogen III. Uroporphyrinogen III <=> Coproporphyrinogen III + 4 CO2 (R03197, EC 4.1.1.37). Catalysed by uroporphyrinogen decarboxylase: hemE (FDF13_12380).
8. Coproporphyrinogen III => Protoporphyrinogen IX. Reaction R03220 or R06895. No gene is listed for this step.
9. Protoporphyrinogen IX => Protoporphyrin. Protoporphyrinogen IX + 3 Oxygen <=> Protoporphyrin + 3 Hydrogen peroxide (R03222, EC 1.3.3.4). Catalysed by protoporphyrinogen/coproporphyrinogen III oxidase: hemG (FDF13_12375).
10. Protoporphyrin => Heme. Protoporphyrin + Fe2+ <=> Heme + 2 H+ (R00310, EC 4.98.1.1). Catalysed by protoporphyrin/coproporphyrin ferrochelatase: FDF13_12480.

Heme biosynthesis, bacteria, glutamyl-tRNA => coproporphyrin III => heme (module M00926, partly present):
1. L-Glutamyl-tRNA(Glu) => (S)-4-Amino-5-oxopentanoate. Reaction R04109 (hemA), as in step 2 of module M00121.
2. (S)-4-Amino-5-oxopentanoate => 5-Aminolevulinate. Reaction R02272 (hemL), as in step 3 of module M00121.
3. 5-Aminolevulinate => Porphobilinogen. Reaction R00036 (hemB), as in step 4 of module M00121.
4. Porphobilinogen => Hydroxymethylbilane. Reaction R00084. No gene is listed for this step.
5. Hydroxymethylbilane => Uroporphyrinogen III. Reaction R03165 (FDF13_00765), as in step 6 of module M00121.
6. Uroporphyrinogen III => Coproporphyrinogen III. Reaction R03197 (hemE), as in step 7 of module M00121.
7. Coproporphyrinogen III => Coproporphyrin III. Coproporphyrinogen III + 3 Oxygen <=> Coproporphyrin III + 3 Hydrogen peroxide (R04178, EC 1.3.3.15). Catalysed by protoporphyrinogen/coproporphyrinogen III oxidase: hemG.
8. Coproporphyrin III => Fe-coproporphyrin III. Fe-coproporphyrin III + 2 H+ <=> Coproporphyrin III + Fe2+ (R11329, EC 4.99.1.9). Catalysed by protoporphyrin/coproporphyrin ferrochelatase: FDF13_12480.
9. Fe-coproporphyrin III => Heme. Fe-coproporphyrin III + 2 Hydrogen peroxide <=> Heme + 2 CO2 + 4 H2O (R11522, EC 1.3.98.5). Catalysed by hydrogen peroxide-dependent heme synthase: FDF13_12370.

Further reactions:
- Uroporphyrinogen III => Precorrin 2. 2 S-Adenosyl-L-methionine + Uroporphyrinogen III <=> 2 S-Adenosyl-L-homocysteine + Precorrin 2 (R03194, EC 2.1.1.107). Catalysed by uroporphyrinogen III methyltransferase / synthase: FDF13_00765.
- Uroporphyrinogen I => Coproporphyrinogen I. Uroporphyrinogen I <=> Coproporphyrinogen I + 4 CO2 (R04972, EC 4.1.1.37). Catalysed by uroporphyrinogen decarboxylase: hemE.
- Heme => Heme O. Heme + H2O + trans,trans-Farnesyl diphosphate <=> Heme O + Diphosphate (R07411, EC 2.5.1.141). Catalysed by heme o synthase: FDF13_11495.
- Heme O => Heme A. Heme O + H2O + 2 Acceptor <=> Heme A + 2 Reduced acceptor (R07412, EC 1.17.99.9). Catalysed by heme a synthase: FDF13_11475.
